Pathway: Sesquiterpenoid and triterpenoid biosynthesis - Streptomyces coeruleorubidus
KEGG pathway scoe00909
Organism: Streptomyces coeruleorubidus (Prokaryotes > Bacteria > Actinomycetota > Streptomyces)
Projected from a reference pathway through KEGG orthologs, so not all of it need apply to this organism.
Class: Metabolism > Metabolism of terpenoids and polyketides

Reactions:
- Squalene <=> Diploptene (R07322, EC 5.4.99.17). Catalysed by squalene-hopene/tetraprenyl-beta-curcumene cyclase: shc (CP976_37120).
- Squalene => Diplopterol. Squalene + H2O <=> Diplopterol (R07323, EC 4.2.1.129). Catalysed by squalene-hopene/tetraprenyl-beta-curcumene cyclase: shc.
- trans,trans-Farnesyl diphosphate => (1E,4S,5E,7R)-Germacra-1(10),5-dien-11-ol. trans,trans-Farnesyl diphosphate + H2O <=> (1E,4S,5E,7R)-Germacra-1(10),5-dien-11-ol + Diphosphate (R07647, EC 4.2.3.22). Catalysed by germacradienol/geosmin synthase: CP976_33675.
- (1E,4S,5E,7R)-Germacra-1(10),5-dien-11-ol => Geosmin. (1E,4S,5E,7R)-Germacra-1(10),5-dien-11-ol + H2O <=> Geosmin + Acetone (R09487, EC 4.1.99.16). Catalysed by germacradienol/geosmin synthase: CP976_33675.
- trans,trans-Farnesyl diphosphate => (-)-Germacrene D. trans,trans-Farnesyl diphosphate <=> (-)-Germacrene D + Diphosphate (R07648, EC 4.2.3.75). Catalysed by germacradienol/geosmin synthase: CP976_33675.
- trans,trans-Farnesyl diphosphate => (+)-epi-Isozizaene. trans,trans-Farnesyl diphosphate <=> (+)-epi-Isozizaene + Diphosphate (R07830, EC 4.2.3.37). Catalysed by epi-isozizaene synthase: CP976_28735.
- (+)-epi-Isozizaene => (5S)-Albaflavenol. (+)-epi-Isozizaene + 2 Reduced [2Fe-2S] ferredoxin + 2 H+ + Oxygen <=> (5S)-Albaflavenol + 2 Oxidized [2Fe-2S] ferredoxin + H2O (R08851, EC 1.14.15.39). Catalysed by epi-isozizaene 5-monooxygenase / beta-farnesene synthase: CP976_28740.
- (5S)-Albaflavenol => Albaflavenone. (5S)-Albaflavenol + 2 Reduced [2Fe-2S] ferredoxin + 2 H+ + Oxygen <=> Albaflavenone + 2 Oxidized [2Fe-2S] ferredoxin + 2 H2O (R08852, EC 1.14.15.39). Catalysed by epi-isozizaene 5-monooxygenase / beta-farnesene synthase: CP976_28740.
- (5S)-Albaflavenol => Albaflavenone. (5R)-Albaflavenol + 2 Reduced [2Fe-2S] ferredoxin + 2 H+ + Oxygen <=> Albaflavenone + 2 Oxidized [2Fe-2S] ferredoxin + 2 H2O (R08854, EC 1.14.15.39). Catalysed by epi-isozizaene 5-monooxygenase / beta-farnesene synthase: CP976_28740.
- (+)-epi-Isozizaene => (5S)-Albaflavenol. (+)-epi-Isozizaene + 2 Reduced [2Fe-2S] ferredoxin + 2 H+ + Oxygen <=> (5R)-Albaflavenol + 2 Oxidized [2Fe-2S] ferredoxin + H2O (R08853, EC 1.14.15.39). Catalysed by epi-isozizaene 5-monooxygenase / beta-farnesene synthase: CP976_28740.
- trans,trans-Farnesyl diphosphate => beta-Farnesene. trans,trans-Farnesyl diphosphate <=> beta-Farnesene + Diphosphate (R08695, EC 4.2.3.47). Catalysed by epi-isozizaene 5-monooxygenase / beta-farnesene synthase: CP976_28740.
